Fatty acid degradation - Pseudomonas azotoformans
KEGG pathway pazo00071
Organism: Pseudomonas azotoformans (Prokaryotes > Bacteria > other Gammaproteobacteria > Pseudomonas)
Genes are placed on KEGG's reference pathway by orthology. The organism may not use every step.
Class: Metabolism > Lipid metabolism

beta-Oxidation (module M00087, complete in this genome):
1) Palmitoyl-CoA => trans-Hexadec-2-enoyl-CoA. Palmitoyl-CoA + FAD <=> trans-Hexadec-2-enoyl-CoA + FADH2 (R01279, EC 1.3.8.7, 1.3.8.8, 1.3.99.-). Catalysed by acyl-CoA dehydrogenase: AYR47_18005, AYR47_23825, AYR47_26255; long-chain-acyl-CoA dehydrogenase: AYR47_11510; acyl-CoA dehydrogenase: fadE (AYR47_16570), AYR47_24100.
2) trans-Hexadec-2-enoyl-CoA <=> (S)-3-Hydroxyhexadecanoyl-CoA. (S)-3-Hydroxyhexadecanoyl-CoA <=> trans-Hexadec-2-enoyl-CoA + H2O (R04738, EC 4.2.1.17). Catalysed by enoyl-CoA hydratase: AYR47_22505, AYR47_28225; 3-hydroxyacyl-CoA dehydrogenase / enoyl-CoA hydratase / 3-hydroxybutyryl-CoA epimerase: AYR47_30105; 3-hydroxyacyl-CoA dehydrogenase / enoyl-CoA hydratase / 3-hydroxybutyryl-CoA epimerase / enoyl-CoA isomerase: fadB (AYR47_15025).
3) (S)-3-Hydroxyhexadecanoyl-CoA <=> 3-Oxopalmitoyl-CoA. (S)-3-Hydroxyhexadecanoyl-CoA + NAD+ <=> 3-Oxopalmitoyl-CoA + NADH + H+ (R04737, EC 1.1.1.35). Catalysed by 3-hydroxyacyl-CoA dehydrogenase / enoyl-CoA hydratase / 3-hydroxybutyryl-CoA epimerase: AYR47_30105; 3-hydroxyacyl-CoA dehydrogenase / enoyl-CoA hydratase / 3-hydroxybutyryl-CoA epimerase / enoyl-CoA isomerase: fadB.
4) 3-Oxopalmitoyl-CoA <=> Tetradecanoyl-CoA + Acetyl-CoA. Tetradecanoyl-CoA + Acetyl-CoA <=> CoA + 3-Oxopalmitoyl-CoA (R03991, EC 2.3.1.16). Catalysed by acetyl-CoA acyltransferase: fadA (AYR47_15030), AYR47_28295.
5) Tetradecanoyl-CoA => trans-Tetradec-2-enoyl-CoA. Tetradecanoyl-CoA + FAD <=> trans-Tetradec-2-enoyl-CoA + FADH2 (R03990, EC 1.3.8.7, 1.3.8.8, 1.3.99.-). Catalysed by acyl-CoA dehydrogenase: AYR47_18005, AYR47_23825, AYR47_26255; long-chain-acyl-CoA dehydrogenase: AYR47_11510; acyl-CoA dehydrogenase: fadE, AYR47_24100.
6) trans-Tetradec-2-enoyl-CoA <=> (S)-3-Hydroxytetradecanoyl-CoA. (S)-3-Hydroxytetradecanoyl-CoA <=> trans-Tetradec-2-enoyl-CoA + H2O (R04740, EC 4.2.1.17). Catalysed by enoyl-CoA hydratase: AYR47_22505, AYR47_28225; 3-hydroxyacyl-CoA dehydrogenase / enoyl-CoA hydratase / 3-hydroxybutyryl-CoA epimerase: AYR47_30105; 3-hydroxyacyl-CoA dehydrogenase / enoyl-CoA hydratase / 3-hydroxybutyryl-CoA epimerase / enoyl-CoA isomerase: fadB.
7) (S)-3-Hydroxytetradecanoyl-CoA <=> 3-Oxotetradecanoyl-CoA. (S)-3-Hydroxytetradecanoyl-CoA + NAD+ <=> 3-Oxotetradecanoyl-CoA + NADH (R04739, EC 1.1.1.35). Catalysed by 3-hydroxyacyl-CoA dehydrogenase / enoyl-CoA hydratase / 3-hydroxybutyryl-CoA epimerase: AYR47_30105; 3-hydroxyacyl-CoA dehydrogenase / enoyl-CoA hydratase / 3-hydroxybutyryl-CoA epimerase / enoyl-CoA isomerase: fadB.
8) 3-Oxotetradecanoyl-CoA <=> Lauroyl-CoA + Acetyl-CoA. Lauroyl-CoA + Acetyl-CoA <=> CoA + 3-Oxotetradecanoyl-CoA (R03858, EC 2.3.1.16). Catalysed by acetyl-CoA acyltransferase: fadA, AYR47_28295.
9) Lauroyl-CoA => 2-trans-Dodecenoyl-CoA. Lauroyl-CoA + FAD <=> 2-trans-Dodecenoyl-CoA + FADH2 (R03857, EC 1.3.8.7, 1.3.8.8, 1.3.99.-). Catalysed by acyl-CoA dehydrogenase: AYR47_18005, AYR47_23825, AYR47_26255; long-chain-acyl-CoA dehydrogenase: AYR47_11510; acyl-CoA dehydrogenase: fadE, AYR47_24100.
10) 2-trans-Dodecenoyl-CoA <=> (S)-3-Hydroxydodecanoyl-CoA. (S)-3-Hydroxydodecanoyl-CoA <=> 2-trans-Dodecenoyl-CoA + H2O (R04170, EC 4.2.1.17). Catalysed by enoyl-CoA hydratase: AYR47_22505, AYR47_28225; 3-hydroxyacyl-CoA dehydrogenase / enoyl-CoA hydratase / 3-hydroxybutyryl-CoA epimerase: AYR47_30105; 3-hydroxyacyl-CoA dehydrogenase / enoyl-CoA hydratase / 3-hydroxybutyryl-CoA epimerase / enoyl-CoA isomerase: fadB.
11) (S)-3-Hydroxydodecanoyl-CoA <=> 3-Oxododecanoyl-CoA. (S)-3-Hydroxydodecanoyl-CoA + NAD+ <=> 3-Oxododecanoyl-CoA + NADH + H+ (R04741, EC 1.1.1.35). Catalysed by 3-hydroxyacyl-CoA dehydrogenase / enoyl-CoA hydratase / 3-hydroxybutyryl-CoA epimerase: AYR47_30105; 3-hydroxyacyl-CoA dehydrogenase / enoyl-CoA hydratase / 3-hydroxybutyryl-CoA epimerase / enoyl-CoA isomerase: fadB.
12) 3-Oxododecanoyl-CoA <=> Decanoyl-CoA + Acetyl-CoA. Decanoyl-CoA + Acetyl-CoA <=> CoA + 3-Oxododecanoyl-CoA (R04742, EC 2.3.1.16). Catalysed by acetyl-CoA acyltransferase: fadA, AYR47_28295.
13) Decanoyl-CoA => trans-Dec-2-enoyl-CoA. Decanoyl-CoA + FAD <=> trans-Dec-2-enoyl-CoA + FADH2 (R04754, EC 1.3.8.7, 1.3.8.8, 1.3.99.-). Catalysed by acyl-CoA dehydrogenase: AYR47_18005, AYR47_23825, AYR47_26255; long-chain-acyl-CoA dehydrogenase: AYR47_11510; acyl-CoA dehydrogenase: fadE, AYR47_24100.
14) trans-Dec-2-enoyl-CoA <=> (S)-Hydroxydecanoyl-CoA. (S)-Hydroxydecanoyl-CoA <=> trans-Dec-2-enoyl-CoA + H2O (R04744, EC 4.2.1.17). Catalysed by enoyl-CoA hydratase: AYR47_22505, AYR47_28225; 3-hydroxyacyl-CoA dehydrogenase / enoyl-CoA hydratase / 3-hydroxybutyryl-CoA epimerase: AYR47_30105; 3-hydroxyacyl-CoA dehydrogenase / enoyl-CoA hydratase / 3-hydroxybutyryl-CoA epimerase / enoyl-CoA isomerase: fadB.
15) (S)-Hydroxydecanoyl-CoA <=> 3-Oxodecanoyl-CoA. Reaction R04743. No gene is listed for this step.
16) 3-Oxodecanoyl-CoA <=> Octanoyl-CoA + Acetyl-CoA. Octanoyl-CoA + Acetyl-CoA <=> CoA + 3-Oxodecanoyl-CoA (R03778, EC 2.3.1.16). Catalysed by acetyl-CoA acyltransferase: fadA, AYR47_28295.
17) Octanoyl-CoA => trans-Oct-2-enoyl-CoA. Octanoyl-CoA + FAD <=> trans-Oct-2-enoyl-CoA + FADH2 (R03777, EC 1.3.8.7, 1.3.8.8, 1.3.99.-). Catalysed by acyl-CoA dehydrogenase: AYR47_18005, AYR47_23825, AYR47_26255; long-chain-acyl-CoA dehydrogenase: AYR47_11510; acyl-CoA dehydrogenase: fadE, AYR47_24100.
18) trans-Oct-2-enoyl-CoA <=> (S)-3-Hydroxyoctanoyl-CoA. (S)-3-Hydroxyoctanoyl-CoA <=> trans-Oct-2-enoyl-CoA + H2O (R04746, EC 4.2.1.17). Catalysed by enoyl-CoA hydratase: AYR47_22505, AYR47_28225; 3-hydroxyacyl-CoA dehydrogenase / enoyl-CoA hydratase / 3-hydroxybutyryl-CoA epimerase: AYR47_30105; 3-hydroxyacyl-CoA dehydrogenase / enoyl-CoA hydratase / 3-hydroxybutyryl-CoA epimerase / enoyl-CoA isomerase: fadB.
19) (S)-3-Hydroxyoctanoyl-CoA <=> 3-Oxooctanoyl-CoA. (S)-3-Hydroxyoctanoyl-CoA + NAD+ <=> 3-Oxooctanoyl-CoA + NADH + H+ (R04745, EC 1.1.1.35). Catalysed by 3-hydroxyacyl-CoA dehydrogenase / enoyl-CoA hydratase / 3-hydroxybutyryl-CoA epimerase: AYR47_30105; 3-hydroxyacyl-CoA dehydrogenase / enoyl-CoA hydratase / 3-hydroxybutyryl-CoA epimerase / enoyl-CoA isomerase: fadB.
20) 3-Oxooctanoyl-CoA <=> Hexanoyl-CoA + Acetyl-CoA. Hexanoyl-CoA + Acetyl-CoA <=> CoA + 3-Oxooctanoyl-CoA (R04747, EC 2.3.1.16). Catalysed by acetyl-CoA acyltransferase: fadA, AYR47_28295.
21) Hexanoyl-CoA => trans-Hex-2-enoyl-CoA. Hexanoyl-CoA + FAD <=> trans-Hex-2-enoyl-CoA + FADH2 (R04751, EC 1.3.8.1, 1.3.8.7, 1.3.8.8, 1.3.99.-). Catalysed by butyryl-CoA dehydrogenase: AYR47_22510; acyl-CoA dehydrogenase: AYR47_18005, AYR47_23825, AYR47_26255; long-chain-acyl-CoA dehydrogenase: AYR47_11510; acyl-CoA dehydrogenase: fadE, AYR47_24100.
22) trans-Hex-2-enoyl-CoA <=> (S)-Hydroxyhexanoyl-CoA. (S)-Hydroxyhexanoyl-CoA <=> trans-Hex-2-enoyl-CoA + H2O (R04749, EC 4.2.1.17). Catalysed by enoyl-CoA hydratase: AYR47_22505, AYR47_28225; 3-hydroxyacyl-CoA dehydrogenase / enoyl-CoA hydratase / 3-hydroxybutyryl-CoA epimerase: AYR47_30105; 3-hydroxyacyl-CoA dehydrogenase / enoyl-CoA hydratase / 3-hydroxybutyryl-CoA epimerase / enoyl-CoA isomerase: fadB.
23) (S)-Hydroxyhexanoyl-CoA <=> 3-Oxohexanoyl-CoA. (S)-Hydroxyhexanoyl-CoA + NAD+ <=> 3-Oxohexanoyl-CoA + NADH + H+ (R04748, EC 1.1.1.35). Catalysed by 3-hydroxyacyl-CoA dehydrogenase / enoyl-CoA hydratase / 3-hydroxybutyryl-CoA epimerase: AYR47_30105; 3-hydroxyacyl-CoA dehydrogenase / enoyl-CoA hydratase / 3-hydroxybutyryl-CoA epimerase / enoyl-CoA isomerase: fadB.
24) 3-Oxohexanoyl-CoA <=> Butanoyl-CoA + Acetyl-CoA. Acetyl-CoA + Butanoyl-CoA <=> CoA + 3-Oxohexanoyl-CoA (R01177, EC 2.3.1.16, 2.3.1.9). Catalysed by acetyl-CoA C-acetyltransferase: AYR47_03370, AYR47_10455, AYR47_17715, AYR47_22515, AYR47_24085, AYR47_30110; acetyl-CoA acyltransferase: fadA, AYR47_28295.
25) Butanoyl-CoA => Crotonoyl-CoA. Butanoyl-CoA + FAD <=> FADH2 + Crotonoyl-CoA (R01175, EC 1.3.8.1, 1.3.8.7, 1.3.99.-). Catalysed by butyryl-CoA dehydrogenase: AYR47_22510; acyl-CoA dehydrogenase: AYR47_18005, AYR47_23825, AYR47_26255; acyl-CoA dehydrogenase: fadE, AYR47_24100.
26) Crotonoyl-CoA <=> (S)-3-Hydroxybutanoyl-CoA. (S)-3-Hydroxybutanoyl-CoA <=> Crotonoyl-CoA + H2O (R03026, EC 4.2.1.17). Catalysed by enoyl-CoA hydratase: AYR47_22505, AYR47_28225; 3-hydroxyacyl-CoA dehydrogenase / enoyl-CoA hydratase / 3-hydroxybutyryl-CoA epimerase: AYR47_30105; 3-hydroxyacyl-CoA dehydrogenase / enoyl-CoA hydratase / 3-hydroxybutyryl-CoA epimerase / enoyl-CoA isomerase: fadB.
27) (S)-3-Hydroxybutanoyl-CoA <=> Acetoacetyl-CoA. (S)-3-Hydroxybutanoyl-CoA + NAD+ <=> Acetoacetyl-CoA + NADH + H+ (R01975, EC 1.1.1.35). Catalysed by 3-hydroxyacyl-CoA dehydrogenase / enoyl-CoA hydratase / 3-hydroxybutyryl-CoA epimerase: AYR47_30105; 3-hydroxyacyl-CoA dehydrogenase / enoyl-CoA hydratase / 3-hydroxybutyryl-CoA epimerase / enoyl-CoA isomerase: fadB.
28) Acetoacetyl-CoA <=> Acetyl-CoA. 2 Acetyl-CoA <=> CoA + Acetoacetyl-CoA (R00238, EC 2.3.1.16, 2.3.1.9). Catalysed by acetyl-CoA C-acetyltransferase: AYR47_03370, AYR47_10455, AYR47_17715, AYR47_22515, AYR47_24085, AYR47_30110; acetyl-CoA acyltransferase: fadA, AYR47_28295.

Further reactions:
* Hexadecanoic acid <=> Palmitoyl-CoA. ATP + Hexadecanoic acid + CoA <=> AMP + Palmitoyl-CoA + Diphosphate (R01280, EC 6.2.1.3). Catalysed by long-chain-fatty-acid---CoA ligase: AYR47_16375, AYR47_24080, AYR47_31025, AYR47_31030.
* (S)-3-Hydroxybutanoyl-CoA <=> (R)-3-Hydroxybutanoyl-CoA (R03276, EC 5.1.2.3). Catalysed by 3-hydroxyacyl-CoA dehydrogenase / enoyl-CoA hydratase / 3-hydroxybutyryl-CoA epimerase: AYR47_30105; 3-hydroxyacyl-CoA dehydrogenase / enoyl-CoA hydratase / 3-hydroxybutyryl-CoA epimerase / enoyl-CoA isomerase: fadB.
* Glutaryl-CoA => Crotonoyl-CoA. Glutaryl-CoA + FAD <=> FADH2 + Crotonoyl-CoA + CO2 (R02487, EC 1.3.8.6). Catalysed by glutaryl-CoA dehydrogenase: AYR47_07640.
* cis,cis-3,6-Dodecadienoyl-CoA <=> trans,cis-Lauro-2,6-dienoyl-CoA (R04756, EC 5.3.3.8). Catalysed by 3-hydroxyacyl-CoA dehydrogenase / enoyl-CoA hydratase / 3-hydroxybutyryl-CoA epimerase / enoyl-CoA isomerase: fadB.
* Primary alcohol <=> Aldehyde. Primary alcohol + NAD+ <=> Aldehyde + NADH + H+ (R00623, EC 1.1.1.1). Catalysed by S-(hydroxymethyl)glutathione dehydrogenase / alcohol dehydrogenase: AYR47_13675; alcohol dehydrogenase: AYR47_14300.
* Fatty acid => omega-Hydroxy fatty acid. Fatty acid + Oxygen + 2 Reduced rubredoxin + 2 H+ <=> omega-Hydroxy fatty acid + 2 Oxidized rubredoxin + H2O (R01347, EC 1.14.15.3). Catalysed by alkane 1-monooxygenase: AYR47_24130.
* Oxidized rubredoxin => Reduced rubredoxin. 2 Reduced rubredoxin + NAD+ + H+ <=> 2 Oxidized rubredoxin + NADH (R02000, EC 1.18.1.1, 1.18.1.3). Catalysed by 3-phenylpropionate/trans-cinnamate dioxygenase ferredoxin reductase component: AYR47_18700; rubredoxin---NAD+ reductase: AYR47_06325.
* Reduced rubredoxin + Alkane => Primary alcohol + Oxidized rubredoxin. Alkane + 2 Reduced rubredoxin + Oxygen + 2 H+ <=> 2 Oxidized rubredoxin + Primary alcohol + H2O (R02281, EC 1.14.15.3). Catalysed by alkane 1-monooxygenase: AYR47_24130.

Modules complete in this genome:
* beta-Oxidation, acyl-CoA synthesis (M00086)
* beta-Oxidation (M00087)
